Pathway: Lipoic acid metabolism - Haloferax volcanii SVX82
KEGG pathway hln00785
Organism: Haloferax volcanii SVX82 (Prokaryotes > Archaea > Methanobacteriota > Haloferax)
Genes are placed on KEGG's reference pathway by orthology. The organism may not use every step.
Class: Metabolism > Metabolism of cofactors and vitamins

Pyruvate oxidation, pyruvate => acetyl-CoA (module M00307, complete in this genome):
1) Pyruvate + Thiamin diphosphate => 2-(alpha-Hydroxyethyl)thiamine diphosphate. Pyruvate + Thiamin diphosphate <=> 2-(alpha-Hydroxyethyl)thiamine diphosphate + CO2 (R00014, EC 1.2.4.1). Catalysed by pyruvate dehydrogenase E1 component subunit alpha: pdha (SVXHx_2359), pdha2 (SVXHx_2877); pyruvate dehydrogenase E1 component subunit beta: pdhb (SVXHx_2878).
2) 2-(alpha-Hydroxyethyl)thiamine diphosphate + Enzyme N6-(lipoyl)lysine <=> [Dihydrolipoyllysine-residue acetyltransferase] S-acetyldihydrolipoyllysine + Thiamin diphosphate (R03270, EC 1.2.4.1). Catalysed by pyruvate dehydrogenase E1 component subunit alpha: pdha, pdha2; pyruvate dehydrogenase E1 component subunit beta: pdhb.
3) [Dihydrolipoyllysine-residue acetyltransferase] S-acetyldihydrolipoyllysine => Acetyl-CoA + Enzyme N6-(dihydrolipoyl)lysine. Acetyl-CoA + Enzyme N6-(dihydrolipoyl)lysine <=> CoA + [Dihydrolipoyllysine-residue acetyltransferase] S-acetyldihydrolipoyllysine (R02569, EC 2.3.1.12). Catalysed by pyruvate dehydrogenase E2 component (dihydrolipoyllysine-residue acetyltransferase): pdhc (SVXHx_2879).
- Alternative to steps 1-3: Pyruvate => Acetyl-CoA. Pyruvate + CoA + NAD+ <=> Acetyl-CoA + CO2 + NADH + H+ (R00209, EC 1.2.1.104). Catalysed by pyruvate dehydrogenase E1 component subunit alpha: pdha, pdha2; pyruvate dehydrogenase E1 component subunit beta: pdhb; dihydrolipoyl dehydrogenase: pdhd (SVXHx_2880); pyruvate dehydrogenase E2 component (dihydrolipoyllysine-residue acetyltransferase): pdhc. Alternatively: 2 Reduced ferredoxin + Acetyl-CoA + CO2 + 2 H+ <=> 2 Oxidized ferredoxin + Pyruvate + CoA (R01196, EC 1.2.7.1). Catalysed by pyruvate ferredoxin oxidoreductase alpha subunit: pora2 (SVXHx_1266); pyruvate ferredoxin oxidoreductase beta subunit: porb2 (SVXHx_1265).
4) Enzyme N6-(dihydrolipoyl)lysine <=> Enzyme N6-(lipoyl)lysine. Enzyme N6-(dihydrolipoyl)lysine + NAD+ <=> Enzyme N6-(lipoyl)lysine + NADH + H+ (R07618, EC 1.8.1.4). Catalysed by dihydrolipoyl dehydrogenase: pdhd.

Glycine cleavage system (module M00621, complete in this genome):
1) Glycine + Lipoylprotein <=> [Protein]-S8-aminomethyldihydrolipoyllysine + CO2 (R03425, EC 1.4.4.2). Catalysed by glycine cleavage system P protein (glycine dehydrogenase) subunit 1: gcvp (SVXHx_2204); glycine cleavage system P protein (glycine dehydrogenase) subunit 2: gcvp2 (SVXHx_2205).
2) [Protein]-S8-aminomethyldihydrolipoyllysine + Tetrahydrofolate <=> Dihydrolipoylprotein + 5,10-Methylenetetrahydrofolate + Ammonia (R04125, EC 2.1.2.10). Catalysed by glycine cleavage system T protein (aminomethyltransferase): gcvt (SVXHx_0354), gcvt2 (SVXHx_2202).
3) Dihydrolipoylprotein <=> Lipoylprotein. Dihydrolipoylprotein + NAD+ <=> Lipoylprotein + NADH + H+ (R03815, EC 1.8.1.4). Catalysed by dihydrolipoyl dehydrogenase: pdhd.
4) From the substrate of step 2: Glycine + Tetrahydrofolate => Ammonia + 5,10-Methylenetetrahydrofolate. Glycine + Tetrahydrofolate + NAD+ <=> 5,10-Methylenetetrahydrofolate + Ammonia + CO2 + NADH + H+ (R01221, EC 1.4.1.27). Catalysed by glycine cleavage system P protein (glycine dehydrogenase) subunit 1: gcvp; glycine cleavage system P protein (glycine dehydrogenase) subunit 2: gcvp2; dihydrolipoyl dehydrogenase: pdhd; glycine cleavage system T protein (aminomethyltransferase): gcvt, gcvt2; glycine cleavage system H protein: gcvh (SVXHx_2203).

Lipoic acid biosynthesis, plants and bacteria, octanoyl-ACP => dihydrolipoyl-E2/H (module M00881, partly present):
1) Octanoyl-[acp] => [Lipoyl-carrier protein E2]-N6-octanoyl-L-lysine. Reaction R12427. No gene is listed for this step.
2) [Lipoyl-carrier protein E2]-N6-octanoyl-L-lysine => Enzyme N6-(dihydrolipoyl)lysine. [Lipoyl-carrier protein E2]-N6-octanoyl-L-lysine + [Fe-S] cluster scaffold protein carrying a [4Fe-4S]2+ cluster + 2 S-Adenosyl-L-methionine + 2 Reduced [2Fe-2S] ferredoxin + 8 H+ <=> Enzyme N6-(dihydrolipoyl)lysine + [Fe-S] cluster scaffold protein + 2 Hydrogen sulfide + 4 Fe2+ + 2 L-Methionine + 2 5'-Deoxyadenosine + 2 Oxidized [2Fe-2S] ferredoxin (R12423, EC 2.8.1.8). Catalysed by lipoyl synthase: lipa (SVXHx_2876).
3) From the substrate of step 1: Octanoyl-[acp] => [Glycine cleavage system H]-N6-octanoyl-L-lysine. Reaction R12428. No gene is listed for this step.
4) [Glycine cleavage system H]-N6-octanoyl-L-lysine => Dihydrolipoylprotein. [Glycine cleavage system H]-N6-octanoyl-L-lysine + [Fe-S] cluster scaffold protein carrying a [4Fe-4S]2+ cluster + 2 S-Adenosyl-L-methionine + 2 Reduced [2Fe-2S] ferredoxin + 8 H+ <=> Dihydrolipoylprotein + [Fe-S] cluster scaffold protein + 2 Hydrogen sulfide + 4 Fe2+ + 2 L-Methionine + 2 5'-Deoxyadenosine + 2 Oxidized [2Fe-2S] ferredoxin (R12424, EC 2.8.1.8). Catalysed by lipoyl synthase: lipa.

Further reactions:
- Dihydrolipoylprotein => Enzyme N6-(dihydrolipoyl)lysine. Dihydrolipoylprotein + Lipoyl-carrier protein E2 <=> Glycine cleavage system H + Enzyme N6-(dihydrolipoyl)lysine (R12432, EC 2.3.1.204). Catalysed by lipoyl-[GcvH]:protein N-lipoyltransferase: lpla2 (SVXHx_2799).
- (R)-Lipoate => Lipoyl-AMP. ATP + (R)-Lipoate <=> Diphosphate + Lipoyl-AMP (R07770, EC 6.3.1.20). Catalysed by lipoate---protein ligase: lpla (SVXHx_0524).
- Octanoic acid => [Lipoyl-carrier protein E2]-N6-octanoyl-L-lysine. ATP + Octanoic acid + Lipoyl-carrier protein E2 <=> [Lipoyl-carrier protein E2]-N6-octanoyl-L-lysine + AMP + Diphosphate (R12429, EC 6.3.1.20). Catalysed by lipoate---protein ligase: lpla.
- (R)-Lipoate => Lipoylprotein. ATP + (R)-Lipoate + Glycine cleavage system H <=> Lipoylprotein + AMP + Diphosphate (R12433, EC 6.3.1.20). Catalysed by lipoate---protein ligase: lpla.
- Dihydrolipoate => Dihydrolipoyl-AMP. ATP + Dihydrolipoate <=> Dihydrolipoyl-AMP + Diphosphate (R12434). Catalysed by lipoate---protein ligase: lpla.
- (R)-Lipoate => Enzyme N6-(lipoyl)lysine. ATP + (R)-Lipoate + Lipoyl-carrier protein E2 <=> Enzyme N6-(lipoyl)lysine + AMP + Diphosphate (R12449, EC 6.3.1.20). Catalysed by lipoate---protein ligase: lpla.

Modules complete in this genome:
- Glycine cleavage system (M00621)
- Pyruvate oxidation, pyruvate => acetyl-CoA (M00307)
